One subsystem of EMBL GEMs Aquimarina amphilecti DSM 25232, a genome-scale metabolic model of Aquimarina amphilecti DSM 25232: 19 reactions and 18 genes.
The model file names no subsystems; reactions are grouped by the subsystem or pathway that their identifiers have in BiGG, VMH, KEGG or MetaCyc, so a group may be only a fragment of its pathway.

1. 3-hydroxyisobutyryl-CoA hydrolase, EC 3.1.2.4
   H2O + (S)-3-Hydroxyisobutyryl-CoA -> CoA + H+ + 3-Hydroxy-2-methylpropanoate  (cytosol)

2. Acetolactate synthase, EC 2.2.1.6
   H+ + 2 Pyruvate -> (S)-2-Acetolactate + CO2  (cytosol)
   Genes: WP_091412546.1 and WP_091412548.1

3. Ketol-acid reductoisomerase (2,3-dihydroxy-3-methylbutanoate), EC 1.1.1.86
   (R)-2,3-Dihydroxy-3-methylbutanoate + NADP+ <-> (S)-2-Acetolactate + H+ + NADPH  (cytosol)
   Genes: WP_091412550.1

4. Acyl CoA dehydrogenase  isobutyryl CoA, EC 1.3.99.2
   O2 + 2 Isobutyryl-CoA -> 2 H2O + 2 2-Methylprop-2-enoyl-CoA  (cytosol)
   Genes: WP_091408779.1 or WP_091412210.1

5. Dihydroxy-acid dehydratase (2,3-dihydroxy-3-methylbutanoate), EC 4.2.1.9
   (R)-2,3-Dihydroxy-3-methylbutanoate -> 3-Methyl-2-oxobutanoate + H2O  (cytosol)
   Genes: WP_091412544.1

6. 2-isopropylmalate synthase, EC 2.3.3.13
   3-Methyl-2-oxobutanoate + Acetyl-CoA + H2O -> 3-Carboxy-3-hydroxy-4-methylpentanoate + CoA + H+  (cytosol)
   Genes: WP_091409930.1 or WP_091412708.1

7. 2-isopropylmalate hydratase, EC 4.2.1.33
   2-Isopropylmaleate + H2O <-> 3-Carboxy-3-hydroxy-4-methylpentanoate  (cytosol)
   Genes: WP_091412710.1 or (WP_091412710.1 and WP_091412712.1)

8. Valine dehydrogenase, EC 1.4.1.23, 1.4.1.9
   H2O + NAD+ + L-Valine <-> 3-Methyl-2-oxobutanoate + H+ + NADH + Ammonium  (cytosol)
   Genes: WP_091408298.1

9. Valine transaminase, EC 2.6.1.6
   2-Oxoglutarate + L-Valine <-> 3-Methyl-2-oxobutanoate + L-Glutamate  (cytosol)
   Genes: WP_091404428.1 or WP_091410102.1

10. Isoleucine transaminase, EC 2.6.1.42
   2-Oxoglutarate + L-Isoleucine <-> (S)-3-Methyl-2-oxopentanoate + L-Glutamate  (cytosol)
   Genes: WP_091404428.1 or WP_091410102.1

11. Leucine transaminase, EC 2.6.1.67
   2-Oxoglutarate + L-Leucine <-> 4-Methyl-2-oxopentanoate + L-Glutamate  (cytosol)
   Genes: WP_091404428.1 or WP_091410102.1

12. L leucine dehydrogenase, EC 1.4.1.9
   H2O + L-Leucine + NAD+ <-> 4-Methyl-2-oxopentanoate + H+ + NADH + Ammonium  (cytosol)
   Genes: WP_091408298.1

13. 3-isopropylmalate dehydrogenase, EC 1.1.1.85
   3-Carboxy-2-hydroxy-4-methylpentanoate + NAD+ -> 3-Carboxy-4-methyl-2-oxopentanoate + H+ + NADH  (cytosol)
   Genes: WP_091409927.1 or WP_091412714.1

14. 2-Oxo-4-methyl-3-carboxypentanoate decarboxylation, EC 1.1.1.85
   3-Carboxy-4-methyl-2-oxopentanoate + H+ -> 4-Methyl-2-oxopentanoate + CO2  (cytosol)
   Genes: none (spontaneous)

15. 3-isopropylmalate dehydratase, EC 4.2.1.33
   3-Carboxy-2-hydroxy-4-methylpentanoate <-> 2-Isopropylmaleate + H2O  (cytosol)
   Genes: WP_091412710.1 or (WP_091412710.1 and WP_091412712.1)

16. L-threonine deaminase, EC 4.3.1.19
   L-Threonine -> 2-Oxobutanoate + Ammonium  (cytosol)
   Genes: WP_091409281.1 or WP_091412552.1 or WP_091412692.1

17. 2-aceto-2-hydroxybutanoate synthase, EC 2.2.1.6
   2-Oxobutanoate + H+ + Pyruvate -> (S)-2-Aceto-2-hydroxybutanoate + CO2  (cytosol)
   Genes: WP_091412546.1 and WP_091412548.1

18. Ketol-acid reductoisomerase (2-Acetolactate), EC 1.1.1.86
   (S)-2-Aceto-2-hydroxybutanoate + H+ + NADPH <-> (R)-2,3-Dihydroxy-3-methylpentanoate + NADP+  (cytosol)
   Genes: WP_091412550.1

19. Dihydroxy-acid dehydratase (2,3-dihydroxy-3-methylpentanoate), EC 4.2.1.9
   (R)-2,3-Dihydroxy-3-methylpentanoate -> (S)-3-Methyl-2-oxopentanoate + H2O  (cytosol)
   Genes: WP_091412544.1

Genes: WP_091412546.1, WP_091412548.1, WP_091408779.1, WP_091412210.1, WP_091412544.1, WP_091404428.1, WP_091410102.1, WP_091409927.1, WP_091412714.1, WP_091412710.1, WP_091412712.1, WP_091409930.1, WP_091412708.1, WP_091412550.1, WP_091408298.1, WP_091409281.1, WP_091412552.1, WP_091412692.1

Subsystem: Valine, leucine, and isoleucine metabolism